# Protein translocation > nucleus > nuclear pore complex (NPC) > transmembrane ring > nucleoporin (GP210)

Organism: Cucumis sativus
Source: MapMan bin assignment (MapMan store resource 536)

Genes assigned to this bin (1):
- csav3_3g042810

Identifier: 23.5.1.4.1
Parent bin: Protein translocation > nucleus > nuclear pore complex (NPC) > transmembrane ring
